RNA biosynthesis > RNA polymerase II-dependent transcription > transcription co-activation > MEDIATOR complex > middle module > component MED7
Oryza brachyantha, MapMan bin assignment (PLAZA 5.0)

Identifier: 15.3.4.4.2.2
Parent bin: RNA biosynthesis > RNA polymerase II-dependent transcription > transcription co-activation > MEDIATOR complex > middle module

Genes assigned to this bin (1):
- LOC102722009 (mediator of RNA polymerase II transcription subunit 7a-like)
